Trehalose biosynthesis in Methylocystis heyeri

Class: Glycan biosynthesis. Proteins placed by automatic annotation (unreviewed entries).

Member: trehalose-phosphatase (EC 3.1.3.12). Genes: otsB (H2LOC_011460, A0A6B8KH23)
  alpha,alpha-trehalose 6-phosphate + H2O = alpha,alpha-trehalose + phosphate [RHEA:23420]
